Dimethylallyl diphosphate biosynthesis in Cohnella zeiphila

Class: Isoprenoid biosynthesis. Proteins placed by automatic annotation (unreviewed entries).

Sub-pathway: dimethylallyl diphosphate from (2E)-4-hydroxy-3-methylbutenyl diphosphate
Step 1 of 1: 4-hydroxy-3-methylbut-2-enyl diphosphate reductase (EC 1.17.7.4). Genes: ispH (H7C18_09605, A0A7X0SM05)
  isopentenyl diphosphate + 2 oxidized [2Fe-2S]-[ferredoxin] + H2O = (2E)-4-hydroxy-3-methylbut-2-enyl diphosphate + 2 reduced [2Fe-2S]-[ferredoxin] + 2 H(+) [RHEA:24488]
  dimethylallyl diphosphate + 2 oxidized [2Fe-2S]-[ferredoxin] + H2O = (2E)-4-hydroxy-3-methylbut-2-enyl diphosphate + 2 reduced [2Fe-2S]-[ferredoxin] + 2 H(+) [RHEA:24825]
